GMP biosynthesis in Labilibaculum antarcticum

Class: Purine metabolism. Proteins placed by automatic annotation (unreviewed entries).

Sub-pathway: GMP from XMP (L-Gln route)
Step 1 of 1: GMP synthase (glutamine-hydrolyzing) (EC 6.3.5.2). Genes: guaA (ALGA_3064, A0A1Y1CM43)
  XMP + L-glutamine + ATP + H2O = GMP + L-glutamate + AMP + diphosphate + 2 H(+) [RHEA:11680]
